Ubiquinone biosynthesis in Drosophila busckii

Class: Cofactor biosynthesis. Proteins placed by automatic annotation (unreviewed entries).

Member: 2-methoxy-6-polyprenyl-1,4-benzoquinol methylase (EC 2.1.1.201). Genes: Coq5 (Dbus_chrXg347, A0A0M4EI60)
  a 2-methoxy-6-(all-trans-polyprenyl)benzene-1,4-diol + S-adenosyl-L-methionine = a 5-methoxy-2-methyl-3-(all-trans-polyprenyl)benzene-1,4-diol + S-adenosyl-L-homocysteine + H(+) [RHEA:28286]
Member: 3-demethylubiquinol 3-O-methyltransferase (EC 2.1.1.64); polyprenyldihydroxybenzoate methyltransferase (EC 2.1.1.114). Genes: Coq3 (Dbus_chr2Lg1514, A0A0M3QTT2)
  a 3-demethylubiquinol + S-adenosyl-L-methionine = a ubiquinol + S-adenosyl-L-homocysteine + H(+) [RHEA:44380]
  a 3-demethylubiquinone + S-adenosyl-L-methionine = a ubiquinone + S-adenosyl-L-homocysteine [RHEA:81215]
  a 3,4-dihydroxy-5-(all-trans-polyprenyl)benzoate + S-adenosyl-L-methionine = a 4-hydroxy-3-methoxy-5-(all-trans-polyprenyl)benzoate + S-adenosyl-L-homocysteine + H(+) [RHEA:44452]
Member: 4-hydroxybenzoate polyprenyltransferase (EC 2.5.1.39). Genes: Coq2 (Dbus_chr3Rg204, A0A0M4ECP3)
  an all-trans-polyprenyl diphosphate + 4-hydroxybenzoate = a 4-hydroxy-3-(all-trans-polyprenyl)benzoate + diphosphate [RHEA:44504]
  all-trans-decaprenyl diphosphate + 4-hydroxybenzoate = 4-hydroxy-3-(all-trans-decaprenyl)benzoate + diphosphate [RHEA:44564]
  all-trans-nonaprenyl diphosphate + 4-hydroxybenzoate = 4-hydroxy-3-(all-trans-nonaprenyl)benzoate + diphosphate [RHEA:17709]
Member: 4-hydroxy-3-methoxy-5-polyprenylbenzoate decarboxylase (EC 4.1.1.130). Genes: Dbus_chr3Lg2140 (A0A0M5J8N1)
  a 4-hydroxy-3-methoxy-5-(all-trans-polyprenyl)benzoate + H(+) = a 2-methoxy-6-(all-trans-polyprenyl)phenol + CO2 [RHEA:81179]
Member: 4-hydroxy-3-polyprenylbenzoate 5-hydroxylase (EC 1.14.15.45); 2-methoxy-6-polyprenylphenol 4-hydroxylase (EC 1.14.15.46). Genes: Coq6 (Dbus_chr2Lg2206, A0A0M4E6U2)
  a 4-hydroxy-3-(all-trans-polyprenyl)benzoate + 2 reduced [2Fe-2S]-[ferredoxin] + O2 + 2 H(+) = a 3,4-dihydroxy-5-(all-trans-polyprenyl)benzoate + 2 oxidized [2Fe-2S]-[ferredoxin] + H2O [RHEA:81195]
  a 2-methoxy-6-(all-trans-polyprenyl)phenol + 2 reduced [2Fe-2S]-[ferredoxin] + O2 + 2 H(+) = a 2-methoxy-6-(all-trans-polyprenyl)benzene-1,4-diol + 2 oxidized [2Fe-2S]-[ferredoxin] + H2O [RHEA:81183]
Other members. Genes: Dbus_chr2Rg321 (A0A0M4EI78)
